MapMan bin: Chromatin organisation > nucleosome remodeling > SWI/SNF chromatin remodeling complexes > plant-specific components > component LFR
Species: Anthoceros agrestis
Database: MapMan bin assignment (PLAZA 5.0)
Identifier: 12.4.1.3.1
Parent bin: Chromatin organisation > nucleosome remodeling > SWI/SNF chromatin remodeling complexes > plant-specific components

Genes assigned to this bin (3):
- AagrBONN_evm.TU.Sc2ySwM_344.3391
- AagrBONN_evm.TU.Sc2ySwM_117.635
- AagrBONN_evm.TU.Sc2ySwM_344.4348
